RNA processing > RNA 3'-end processing > mRNA polyadenylation > Cleavage and Polyadenylation Specificity Factor (CPSF) complex
Chara braunii, MapMan bin assignment (PLAZA 5.0)

Identifier: 16.3.1.2
Parent bin: RNA processing > RNA 3'-end processing > mRNA polyadenylation
Child terms with annotated genes: RNA processing > RNA 3'-end processing > mRNA polyadenylation > Cleavage and Polyadenylation Specificity Factor (CPSF) complex > component CPSF160/Yhh1 (1); RNA processing > RNA 3'-end processing > mRNA polyadenylation > Cleavage and Polyadenylation Specificity Factor (CPSF) complex > phosphatase component Ssu72 (1); RNA processing > RNA 3'-end processing > mRNA polyadenylation > Cleavage and Polyadenylation Specificity Factor (CPSF) complex > component CPSF100/Ydh1 (1); RNA processing > RNA 3'-end processing > mRNA polyadenylation > Cleavage and Polyadenylation Specificity Factor (CPSF) complex > nuclease component CPSF73-I (1); RNA processing > RNA 3'-end processing > mRNA polyadenylation > Cleavage and Polyadenylation Specificity Factor (CPSF) complex > nuclease component CPSF73-II (1); RNA processing > RNA 3'-end processing > mRNA polyadenylation > Cleavage and Polyadenylation Specificity Factor (CPSF) complex > component CPSF30/Yth1 (1); RNA processing > RNA 3'-end processing > mRNA polyadenylation > Cleavage and Polyadenylation Specificity Factor (CPSF) complex > component Pfs2/FY (2); RNA processing > RNA 3'-end processing > mRNA polyadenylation > Cleavage and Polyadenylation Specificity Factor (CPSF) complex > ubiquitin ligase component PQT3/MPE1 (1); RNA processing > RNA 3'-end processing > mRNA polyadenylation > Cleavage and Polyadenylation Specificity Factor (CPSF) complex > component Symplekin/Pta1 (1)

RNA processing > RNA 3'-end processing > mRNA polyadenylation > Cleavage and Polyadenylation Specificity Factor (CPSF) complex > component CPSF160/Yhh1 (1):
CBR_g28568

RNA processing > RNA 3'-end processing > mRNA polyadenylation > Cleavage and Polyadenylation Specificity Factor (CPSF) complex > phosphatase component Ssu72 (1):
CBR_g52356

RNA processing > RNA 3'-end processing > mRNA polyadenylation > Cleavage and Polyadenylation Specificity Factor (CPSF) complex > component CPSF100/Ydh1 (1):
CBR_g4749

RNA processing > RNA 3'-end processing > mRNA polyadenylation > Cleavage and Polyadenylation Specificity Factor (CPSF) complex > nuclease component CPSF73-I (1):
CBR_g31441

RNA processing > RNA 3'-end processing > mRNA polyadenylation > Cleavage and Polyadenylation Specificity Factor (CPSF) complex > nuclease component CPSF73-II (1):
CBR_g20441

RNA processing > RNA 3'-end processing > mRNA polyadenylation > Cleavage and Polyadenylation Specificity Factor (CPSF) complex > component CPSF30/Yth1 (1):
CBR_g11088

RNA processing > RNA 3'-end processing > mRNA polyadenylation > Cleavage and Polyadenylation Specificity Factor (CPSF) complex > component Pfs2/FY (2):
CBR_g22487, CBR_g16799

RNA processing > RNA 3'-end processing > mRNA polyadenylation > Cleavage and Polyadenylation Specificity Factor (CPSF) complex > ubiquitin ligase component PQT3/MPE1 (1):
CBR_g21758

RNA processing > RNA 3'-end processing > mRNA polyadenylation > Cleavage and Polyadenylation Specificity Factor (CPSF) complex > component Symplekin/Pta1 (1):
CBR_g40840
